L-proline degradation into L-glutamate in Butyricimonas faecihominis

Class: Amino-acid degradation. Proteins placed by automatic annotation (unreviewed entries).

Sub-pathway: L-glutamate from L-proline
Step 2 of 2: L-glutamate gamma-semialdehyde dehydrogenase (EC 1.2.1.88). Genes: GGR14_003607 (A0A7W6HZC4)
  L-glutamate 5-semialdehyde + NAD(+) + H2O = L-glutamate + NADH + 2 H(+) [RHEA:30235]
